A KEGG organism pathway
Organism: Corynebacterium crudilactis (Prokaryotes > Bacteria > Actinomycetota > Corynebacterium)
Derived from the reference map by orthology, which does not show that the pathway is active here.

Genes:
  ccrud_10515: ribonuclease E [K08300; EC 3.1.26.12]
  ccrud_04810: phosphopyruvate hydratase [K01689; EC 4.2.1.11]
  ccrud_08570: polyribonucleotide nucleotidyltransferase [K00962; EC 2.7.7.8]
  ccrud_05565: DEAD/DEAH box helicase [K05592; EC 5.6.2.7]
  ccrud_04415: recombinase RecQ [K03654; EC 5.6.2.4]
  ccrud_05785: transcription termination factor Rho [K03628]
  ccrud_08545: ribonuclease J [K12574; EC 3.1.-.-]
  ccrud_12605: molecular chaperone DnaK [K04043]
  ccrud_03050: chaperonin GroL [K04077; EC 5.6.1.7]
  ccrud_12255: chaperonin GroL [K04077; EC 5.6.1.7]
  ccrud_04535: polyphosphate kinase 2 [K22468; EC 2.7.4.34]
  ccrud_12245: polyphosphate kinase 2 [K22468; EC 2.7.4.34]
  ccrud_13880: CCA tRNA nucleotidyltransferase [K00970; EC 2.7.7.19]

This pathway is RNA degradation - Corynebacterium crudilactis.
KEGG pathway ccjz03018
Class: Genetic Information Processing > Folding, sorting and degradation
